# Sirt4
Organism: Rattus norvegicus (translated from human by orthology)
Evidence: text mining, prediction, high-throughput screens or automatic expansion of pathway diagrams; not curated as such by hand
Identifier: A0A0G2K6D8

Text-mined or predicted regulation:
Transcription factors without a cited paper, each regulates transcription of Sirt4: A0A8I5ZMQ8, Ets1, Foxa1, Foxp1 [PAZAR, DoRothEA confidence D]; Gtf2b, Six5, Taf7 [ENCODE-proximal]; Lef1 [ReMap, DoRothEA confidence D]